A KEGG organism pathway
Organism: Pomacea canaliculata (golden apple snail) (Eukaryotes > Animals > other Protostomes > Mollusks)
Genes are placed on KEGG's reference pathway by orthology. The organism may not use every step.

Reaction sequence 1
1) D-Fructose 6-phosphate => D-Glucosamine 6-phosphate. L-Glutamine + D-Fructose 6-phosphate <=> L-Glutamate + D-Glucosamine 6-phosphate (R00768, EC 2.6.1.16). Catalysed by glutamine---fructose-6-phosphate transaminase (isomerizing): 112564409.
2) D-Glucosamine 6-phosphate => N-Acetyl-D-glucosamine 6-phosphate. Acetyl-CoA + D-Glucosamine 6-phosphate <=> CoA + N-Acetyl-D-glucosamine 6-phosphate (R02058, EC 2.3.1.4). Catalysed by glucosamine-phosphate N-acetyltransferase: 112571261.
3) N-Acetyl-D-glucosamine 6-phosphate <=> N-Acetyl-alpha-D-glucosamine 1-phosphate (R08193, EC 5.4.2.3). Catalysed by phosphoacetylglucosamine mutase: 112564462.
4) N-Acetyl-alpha-D-glucosamine 1-phosphate => UDP-N-acetyl-alpha-D-glucosamine. UTP + N-Acetyl-alpha-D-glucosamine 1-phosphate <=> Diphosphate + UDP-N-acetyl-alpha-D-glucosamine (R00416, EC 2.7.7.23). Catalysed by UDP-N-acetylglucosamine/UDP-N-acetylgalactosamine diphosphorylase: 112560596.

Reaction sequence 2
1) alpha-D-Glucose => alpha-D-Glucose 6-phosphate. ATP + alpha-D-Glucose <=> ADP + alpha-D-Glucose 6-phosphate (R01786, EC 2.7.1.1). Catalysed by hexokinase: 112565245, 112565246.
2) alpha-D-Glucose 6-phosphate <=> D-Glucose 1-phosphate. D-Glucose 1-phosphate <=> alpha-D-Glucose 6-phosphate (R00959, EC 5.4.2.2). Catalysed by phosphoglucomutase: 112574254; phosphoglucomutase / phosphopentomutase: 112558872.
3) D-Glucose 1-phosphate <=> UDP-glucose. UTP + D-Glucose 1-phosphate <=> Diphosphate + UDP-glucose (R00289, EC 2.7.7.9). Catalysed by UTP--glucose-1-phosphate uridylyltransferase: 112571345.

Reaction sequence 3
1) D-Mannose => D-Mannose 6-phosphate. ATP + D-Mannose <=> ADP + D-Mannose 6-phosphate (R01326, EC 2.7.1.1). Catalysed by hexokinase: 112565245, 112565246.
2) D-Mannose 6-phosphate <=> D-Mannose 1-phosphate (R01818, EC 5.4.2.8). Catalysed by phosphomannomutase: 112562183.
3) D-Mannose 1-phosphate <=> GDP-mannose. GTP + D-Mannose 1-phosphate <=> Diphosphate + GDP-mannose (R00885, EC 2.7.7.13). Catalysed by mannose-1-phosphate guanylyltransferase: 112556094, 112571964.

Reaction sequence 4
1) alpha-D-Galactose => alpha-D-Galactose 1-phosphate. ATP + alpha-D-Galactose <=> ADP + alpha-D-Galactose 1-phosphate (R01092, EC 2.7.1.6). Catalysed by galactokinase: 112557176.
2) alpha-D-Galactose 1-phosphate <=> UDP-alpha-D-galactose. UDP-glucose + alpha-D-Galactose 1-phosphate <=> D-Glucose 1-phosphate + UDP-alpha-D-galactose (R00955, EC 2.7.7.12). Catalysed by UDPglucose--hexose-1-phosphate uridylyltransferase: 112553718.

Reaction sequence 5
1) L-Fucose => L-Fucose 1-phosphate. ATP + L-Fucose <=> ADP + L-Fucose 1-phosphate (R03161, EC 2.7.1.52). Catalysed by fucokinase: 112576778.
2) L-Fucose 1-phosphate <=> GDP-L-fucose. GTP + L-Fucose 1-phosphate <=> Diphosphate + GDP-L-fucose (R01951, EC 2.7.7.30). Catalysed by fucose-1-phosphate guanylyltransferase: 112558636.

Reaction sequence 6 (genes listed for only part of it)
1) UDP-glucose => UDP-glucuronate. UDP-glucose + H2O + 2 NAD+ <=> UDP-glucuronate + 2 NADH + 2 H+ (R00286, EC 1.1.1.22). Catalysed by UDPglucose 6-dehydrogenase: 112559054.
2) UDP-glucuronate => UDP-D-xylose. UDP-glucuronate <=> UDP-D-xylose + CO2 (R01384, EC 4.1.1.35). Catalysed by UDP-glucuronate decarboxylase: 112554767.
3) UDP-D-xylose <=> UDP-L-arabinose. Reaction R01473. No gene is listed for this step.

Further reactions
N-Acetyl-alpha-D-galactosamine 1-phosphate <=> UDP-N-acetyl-D-galactosamine. UTP + N-Acetyl-alpha-D-galactosamine 1-phosphate <=> Diphosphate + UDP-N-acetyl-D-galactosamine (R10183, EC 2.7.7.83). Catalysed by UDP-N-acetylglucosamine/UDP-N-acetylgalactosamine diphosphorylase: 112560596.
N-Acetyl-D-glucosamine => N-Acetyl-D-glucosamine 6-phosphate. ATP + N-Acetyl-D-glucosamine <=> ADP + N-Acetyl-D-glucosamine 6-phosphate (R01201, EC 2.7.1.59). Catalysed by N-acetylglucosamine kinase: 112563494.
D-Fructose 6-phosphate <=> D-Mannose 6-phosphate. D-Mannose 6-phosphate <=> D-Fructose 6-phosphate (R00772, EC 5.3.1.8). Catalysed by mannose-6-phosphate isomerase: 112555878.
UDP-glucose <=> UDP-alpha-D-galactose (R00291, EC 5.1.3.2). Catalysed by UDP-glucose 4-epimerase: 112573492, 112574266.
D-Glucosamine 6-phosphate => D-Fructose 6-phosphate. D-Glucosamine 6-phosphate + H2O <=> D-Fructose 6-phosphate + Ammonia (R00765, EC 3.5.99.6). Catalysed by glucosamine-6-phosphate deaminase: 112558634.
UDP-N-acetyl-alpha-D-glucosamine => Chitin. UDP-N-acetyl-alpha-D-glucosamine + Chitin <=> UDP + Chitin (R02335, EC 2.4.1.16). Catalysed by chitin synthase: 112554500, 112554501, 112554551, 112556673, 112557502, 112557684, 112557843, 112563113, 112564043, 112569062, 112572606.
Chitin => N-Acetyl-D-glucosamine. Chitin + H2O <=> N-Acetyl-D-glucosamine + Chitin (R01206, EC 3.2.1.14). Catalysed by chitinase: 112553666, 112556597, 112556709, 112557775, 112558521, 112559293, 112561491, 112561499, 112561505, 112562482, 112562611, 112563160, 112563161, 112563729, 112563920, 112564751, 112565580, 112567736, 112571211, 112571280, 112572673, 112572748, 112577121.
N-Acetyl-D-glucosamine <=> N-Acetyl-D-mannosamine (R01207, EC 5.1.3.8). Catalysed by N-acylglucosamine 2-epimerase: 112572237.
N-Acetyl-D-glucosamine 6-phosphate => D-Glucosamine 6-phosphate. N-Acetyl-D-glucosamine 6-phosphate + H2O <=> D-Glucosamine 6-phosphate + Acetate (R02059, EC 3.5.1.25). Catalysed by N-acetylglucosamine-6-phosphate deacetylase: 112559465.
D-Glucosamine => D-Glucosamine 6-phosphate. ATP + D-Glucosamine <=> ADP + D-Glucosamine 6-phosphate (R01961, EC 2.7.1.1). Catalysed by hexokinase: 112565245, 112565246.
Chitin => Chitobiose. Chitin + H2O <=> Chitobiose + Chitin (R02334, EC 3.2.1.14). Catalysed by chitinase: 112553666, 112556597, 112556709, 112557775, 112558521, 112559293, 112561491, 112561499, 112561505, 112562482, 112562611, 112563160, 112563161, 112563729, 112563920, 112564751, 112565580, 112567736, 112571211, 112571280, 112572673, 112572748, 112577121.
Chitobiose => N-Acetyl-D-glucosamine. Chitobiose + H2O <=> 2 N-Acetyl-D-glucosamine (R00022, EC 3.2.1.52). Catalysed by hexosaminidase: 112553991, 112571424, 112571470, 112572779, 112575770, 112576421.
alpha-D-Glucose 6-phosphate <=> beta-D-Fructose 6-phosphate (R02740, EC 5.3.1.9). Catalysed by glucose-6-phosphate isomerase: 112576813.
alpha-D-Glucose 6-phosphate <=> D-Fructose 6-phosphate (R13199, EC 5.3.1.9). Catalysed by glucose-6-phosphate isomerase: 112576813.
D-Fructose => D-Fructose 6-phosphate. ATP + D-Fructose <=> ADP + D-Fructose 6-phosphate (R00760, EC 2.7.1.1). Catalysed by hexokinase: 112565245, 112565246.
N-Acetyl-D-galactosamine => N-Acetyl-alpha-D-galactosamine 1-phosphate. N-Acetyl-D-galactosamine + ATP <=> N-Acetyl-alpha-D-galactosamine 1-phosphate + ADP (R08967, EC 2.7.1.157). Catalysed by N-acetylgalactosamine kinase: 112553882.

Compounds on the reference map, across all species
UDP-glucose; D-Glucose; UDP-N-acetyl-alpha-D-glucosamine; UDP-alpha-D-galactose; D-Fructose 6-phosphate; D-Fructose; GDP-mannose; D-Glucose 1-phosphate; N-Acetyl-D-glucosamine; D-Mannose; UDP-glucuronate; D-Xylose; UDP-D-xylose; D-Glucuronate; UDP-N-acetyl-D-galactosamine; D-Arabinose; L-Arabinose; alpha-D-Glucose; D-Mannose 6-phosphate; GDP-L-fucose; D-Glucosamine; D-Galacturonate; D-Glucosamine 6-phosphate; N-Acetyl-D-glucosamine 6-phosphate; GDP-glucose; alpha-D-Galactose 1-phosphate; Chitin; ADP-glucose; CDP-glucose; UDP-D-galacturonate; D-Mannose 1-phosphate; N-Acetyl-D-mannosamine; alpha-D-Glucose 6-phosphate; Pectin; Chitosan; dTDP-glucose; UDP-L-arabinose; GDP-D-mannuronate; alpha-D-Galactose; L-Fucose; UDP-N-acetylmuramate; N-Acetyl-D-galactosamine; UDP-N-acetyl-D-mannosamine; UDP-apiose; Chitobiose; D-Galactosamine; GDP-L-galactose; 1,4-beta-D-Xylan; Arabinan; N-Acetylmuramate; L-Fucose 1-phosphate; UDP-alpha-D-galactofuranose; alpha-D-Xylose 1-phosphate; beta-L-Arabinose 1-phosphate; 1-Phospho-alpha-D-galacturonate; N-Acetyl-D-mannosamine 6-phosphate; N-Acetyl-alpha-D-glucosamine 1-phosphate; UDP-N-acetyl-3-(1-carboxyvinyl)-D-glucosamine; D-Glucuronate 1-phosphate; D-Glucosaminide; alpha-D-Glucosamine 1-phosphate; N-Acetyl-D-galactosamine 6-phosphate; D-Galactosamine 6-phosphate; UDP-6-sulfoquinovose; GDP-L-gulose; alpha-D-Arabinopyranose 1-phosphate; N-Acetylmuramic acid 6-phosphate; GDP-D-arabinopyranose; N-Acetyl-alpha-D-galactosamine 1-phosphate; UDP-L-arabinofuranose; 1,6-Anhydro-N-acetyl-beta-muramate; N-Acetylmuramic acid alpha-1-phosphate; alpha-D-Galactosamine 1-phosphate

The pathway described above: Amino sugar and nucleotide sugar metabolism - Pomacea canaliculata (golden apple snail)
KEGG pathway pcan00520
Class: Metabolism > Glycan biosynthesis and metabolism

Modules complete in this genome
UDP-Glc biosynthesis, Glc => UDP-Glc (M00549)
UDP-Gal biosynthesis, Gal => UDP-Gal (M00554)
UDP-GlcNAc biosynthesis, eukaryotes, Fru-6P => UDP-GlcNAc (M00892)
UDP-GlcNAc biosynthesis, GlcNAc => UDP-GlcNAc (M01003)
GDP-Man biosynthesis, Man => GDP-Man (M01015)
GDP-L-Fuc biosynthesis, L-Fuc => GDP-L-Fuc (M01001)
GDP-Man biosynthesis, Fru-6P => GDP-Man (M01000)

Related pathways
Glycolysis / Gluconeogenesis; Pentose and glucuronate interconversions; Fructose and mannose metabolism; Galactose metabolism; Ascorbate and aldarate metabolism; Starch and sucrose metabolism; N-Glycan biosynthesis; Biosynthesis of various nucleotide sugars
